Organism: Zea mays
Source: MapMan bin assignment (MapMan store resource 537)

Dual-targeted component TatA (2):
- LOC100282454 (uncharacterized LOC100282454)
- LOC541788 (thylakoid assembly 4)

Component mtTatB (1):
- LOC100274044 (uncharacterized LOC100274044)

Component mtTatC (2):
- q6r993
- grmzm5g821527

MapMan bin: Protein translocation > mitochondrion > inner mitochondrion membrane Tat translocation system
Identifier: 23.2.6
Parent bin: Protein translocation > mitochondrion
Child terms with annotated genes: Protein translocation > mitochondrion > inner mitochondrion membrane Tat translocation system > dual-targeted component TatA (2); Protein translocation > mitochondrion > inner mitochondrion membrane Tat translocation system > component mtTatB (1); Protein translocation > mitochondrion > inner mitochondrion membrane Tat translocation system > component mtTatC (2)
